Fatty acid activation in Caldimonas manganoxidans ATCC BAA 369
Subsystem of EMBL GEMs Caldimonas manganoxidans ATCC BAA 369, a genome-scale metabolic model of Caldimonas manganoxidans ATCC BAA 369. It holds 3 reactions and 2 genes.
The model file names no subsystems; reactions are grouped by the subsystem or pathway that their identifiers have in BiGG, VMH, KEGG or MetaCyc, so a group may be only a fragment of its pathway.

1. Fatty acid  CoA ligase  hexadecanoate (FACOAL160), EC 6.2.1.3
   ATP + Coenzyme A + Hexadecanoate (n-C16:0) => AMP + Palmitoyl-CoA (n-C16:0CoA) + Diphosphate  (cytosol)
   Genes: WP_019560027.1 or WP_019560192.1

2. Fatty acid  CoA ligase  hexadecenoate (FACOAL161)
   ATP + Coenzyme A + Hexadecenoate (n-C16:1) => AMP + Hexadecenoyl-CoA (n-C16:1CoA) + Diphosphate  (cytosol)
   Genes: WP_019560027.1

3. Fatty acid  CoA ligase  octadecenoate (FACOAL181)
   ATP + Coenzyme A + Octadecenoate (n-C18:1) => AMP + Octadecenoyl-CoA (n-C18:1CoA) + Diphosphate  (cytosol)
   Genes: WP_019560027.1